7,8-dihydroneopterin triphosphate biosynthesis in Latimeria chalumnae

Class: Cofactor biosynthesis. Proteins placed by automatic annotation (unreviewed entries).

Sub-pathway: 7,8-dihydroneopterin triphosphate from GTP
Step 1 of 1: GTP cyclohydrolase I (EC 3.5.4.16). Genes: GCH2 (H3AR22), GCH1 (H3BIG8)
  GTP + H2O = 7,8-dihydroneopterin 3'-triphosphate + formate + H(+) [RHEA:17473]
